Lipid metabolism > lipid degradation > phospholipase activities > phospholipase A2 activities > phospholipase A2 (pPLA2-III)
Setaria italica, MapMan bin assignment (PLAZA 5.0)

Identifier: 5.7.2.2.4
Parent bin: Lipid metabolism > lipid degradation > phospholipase activities > phospholipase A2 activities

Genes assigned to this bin (7):
Seita.9G065800, Seita.3G386800, Seita.2G030200, Seita.9G159600, Seita.9G159300, Seita.9G466200, Seita.9G159500
